A KEGG organism pathway
Organism: Pseudomonas versuta (Prokaryotes > Bacteria > other Gammaproteobacteria > Pseudomonas)
Genes are placed on KEGG's reference pathway by orthology. The organism may not use every step.

## Reaction sequence 1
1. Sulfate <=> Adenylyl sulfate. ATP + Sulfate <=> Diphosphate + Adenylyl sulfate (R00529, EC 2.7.7.4). Catalysed by bifunctional enzyme CysN/CysC: AOC04_16020; sulfate adenylyltransferase subunit 2: AOC04_16025.
2. Adenylyl sulfate => 3'-Phosphoadenylyl sulfate. ATP + Adenylyl sulfate <=> ADP + 3'-Phosphoadenylyl sulfate (R00509, EC 2.7.1.25). Catalysed by bifunctional enzyme CysN/CysC: AOC04_16020.
3. 3'-Phosphoadenylyl sulfate => Sulfite. Thioredoxin + 3'-Phosphoadenylyl sulfate <=> Thioredoxin disulfide + Sulfite + Adenosine 3',5'-bisphosphate (R02021, EC 1.8.4.8). Catalysed by phosphoadenosine phosphosulfate reductase: AOC04_02810.
4. Sulfite <=> Hydrogen sulfide. Hydrogen sulfide + 3 NADP+ + 3 H2O <=> Sulfite + 3 NADPH + 3 H+ (R00858, EC 1.8.1.2). Catalysed by sulfite reductase (NADPH) flavoprotein alpha-component: AOC04_00640; sulfite reductase (NADPH) hemoprotein beta-component: AOC04_08080.

## Reaction sequence 2
1. L-Serine => O-Acetyl-L-serine. L-Serine + Acetyl-CoA <=> O-Acetyl-L-serine + CoA (R00586, EC 2.3.1.30). Catalysed by serine O-acetyltransferase: AOC04_01395, AOC04_21125.
2. O-Acetyl-L-serine + Hydrogen sulfide => L-Cysteine. O-Acetyl-L-serine + Hydrogen sulfide <=> L-Cysteine + Acetate (R00897, EC 2.5.1.47). Catalysed by cysteine synthase: AOC04_13125.

## Reaction sequence 3 (genes listed for only part of it)
1. S,S-Dimethyl-beta-propiothetin => 3-(Methylthio)propanoate. Reaction R10333. No gene is listed for this step.
2. 3-(Methylthio)propanoate => 3-(Methylthio)propanoyl-CoA. ATP + 3-(Methylthio)propanoate + CoA <=> AMP + Diphosphate + 3-(Methylthio)propanoyl-CoA (R10820, EC 6.2.1.44). Catalysed by 3-(methylthio)propionyl---CoA ligase: AOC04_09035.
3. 3-(Methylthio)propanoyl-CoA => 3-(Methylthio)acryloyl-CoA. 3-(Methylthio)propanoyl-CoA + Acceptor <=> 3-(Methylthio)acryloyl-CoA + Reduced acceptor (R11130, EC 1.3.99.41). Catalysed by 3-(methylsulfanyl)propanoyl-CoA dehydrogenase: AOC04_22220, AOC04_22225.
4. 3-(Methylthio)acryloyl-CoA => Methanethiol + Acetaldehyde. Reaction R10936. No gene is listed for this step.

## Further reactions
3'-Phosphoadenylyl sulfate => Adenylyl sulfate. 3'-Phosphoadenylyl sulfate + H2O <=> Adenylyl sulfate + Orthophosphate (R00508, EC 3.1.3.7). Catalysed by 3'(2'), 5'-bisphosphate nucleotidase: AOC04_19290.
O-Succinyl-L-homoserine + Hydrogen sulfide => Succinate + L-Homocysteine. O-Succinyl-L-homoserine + Hydrogen sulfide <=> L-Homocysteine + Succinate (R01288, EC 2.5.1.48, 2.5.1.-). Catalysed by cystathionine gamma-synthase: AOC04_08220; O-succinylhomoserine sulfhydrylase: AOC04_10015.
Hydrogen sulfide => Polysulfide. n Hydrogen sulfide + n Quinone <=> Polysulfide + n Hydroquinone (R10152, EC 1.8.5.4). Catalysed by sulfide:quinone oxidoreductase: AOC04_17450.
Methanethiol => Dimethyl sulfide. S-Adenosyl-L-methionine + Methanethiol <=> S-Adenosyl-L-homocysteine + Dimethyl sulfide (R11546, EC 2.1.1.334). Catalysed by methanethiol S-methyltransferase: AOC04_14575.
Thiosulfate => Sulfite. Thiosulfate + Cyanide ion <=> Sulfite + Thiocyanate (R01931, EC 2.8.1.1). Catalysed by thiosulfate/3-mercaptopyruvate sulfurtransferase: AOC04_18160, AOC04_21495; thiosulfate sulfurtransferase: AOC04_22355.
L-Homoserine => O-Succinyl-L-homoserine. Succinyl-CoA + L-Homoserine <=> CoA + O-Succinyl-L-homoserine (R01777, EC 2.3.1.46). Catalysed by homoserine O-acetyltransferase/O-succinyltransferase: metX (AOC04_21595).
Taurine => Sulfite. Taurine + 2-Oxoglutarate + Oxygen <=> Sulfite + Aminoacetaldehyde + Succinate + CO2 (R05320, EC 1.14.11.17). Catalysed by taurine dioxygenase: AOC04_21215.
Alkanesulfonate => Sulfite. Alkanesulfonate + Reduced FMN + Oxygen <=> Aldehyde + FMN + Sulfite + H2O (R07210, EC 1.14.14.5). Catalysed by FMN reductase: AOC04_06770, AOC04_21245; alkanesulfonate monooxygenase: AOC04_06765, AOC04_21255.
Dimethyl sulfone => Methanesulfonic acid. Dimethyl sulfone + 2 Reduced FMN + 2 Oxygen <=> Methanesulfonic acid + Formaldehyde + 2 FMN + 2 H2O (R10203, EC 1.14.14.35). Catalysed by dimethylsulfone monooxygenase: AOC04_13340.
Methanesulfonic acid => Sulfite. Methanesulfonic acid + Reduced FMN + Oxygen <=> FMN + Sulfite + H2O + Formaldehyde (R10206, EC 1.14.14.34, 1.14.14.5). Catalysed by FMN reductase: AOC04_06770, AOC04_21245; alkanesulfonate monooxygenase: AOC04_06765, AOC04_21255.

## Other genes on the map
AOC04_12460: thiosulfate transporter subunit [K02048]
AOC04_20450: ABC transporter permease [K23163]
AOC04_20445: sulfate ABC transporter permease [K02046]
AOC04_20440: sulfate ABC transporter permease [K02047]
AOC04_20435: sulfate ABC transporter ATP-binding protein [K02045; EC 7.3.2.3]
tauA (AOC04_07010): taurine ABC transporter substrate-binding protein [K15551]
tauA (AOC04_21230): taurine ABC transporter substrate-binding protein [K15551]
AOC04_21220: taurine ABC transporter permease [K15552]
tauB (AOC04_21225): taurine transporter ATP-binding subunit [K10831; EC 7.6.2.7]
AOC04_11905: nitrate ABC transporter substrate-binding protein [K15553]
AOC04_21250: ABC transporter substrate-binding protein [K15553]
AOC04_11895: taurine ABC transporter permease [K15554]
AOC04_11900: sulfonate ABC transporter [K15554]
ssuC (AOC04_21260): alkanesulfonate transporter permease subunit [K15554]
AOC04_11890: sulfonate ABC transporter ATP-binding protein [K15555; EC 7.6.2.14]
ssuB (AOC04_21265): aliphatic sulfonate ABC transporter ATP-binding protein [K15555; EC 7.6.2.14]

Name of this pathway: Sulfur metabolism - Pseudomonas versuta
KEGG pathway ppsy00920
Class: Metabolism > Energy metabolism

Sulfur is an essential element for life and the metabolism of organic sulfur compounds plays an important role in the global sulfur cycle. Sulfur occurs in various oxidation states ranging from +6 in sulfate to -2 in sulfide (H2S). Sulfate reduction can occur in both an energy consuming assimilatory pathway and an energy producing dissimilatory pathway. The assimilatory pathway, which is found in a wide range of organisms, produces reduced sulfur compounds for the biosynthesis of S-containing amino acids and does not lead to direct excretion of sulfide. In the dissimilatory pathway, which is restricted to obligatory anaerobic bacterial and archaeal lineages, sulfate (or sulfur) is the terminal electron acceptor of the respiratory chain producing large quantities of inorganic sulfide. Both pathways start from the activation of sulfate by reaction with ATP to form adenylyl sulfate (APS). In the assimilatory pathway APS is converted to 3'-phosphoadenylyl sulfate (PAPS) and then reduced to sulfite, and sulfite is further reduced to sulfide by the assimilatory sulfite reductase. In the dissimilatory pathway APS is directly reduced to sulfite, and sulfite is further reduced to sulfide by the dissimilatory sulfite reductase. The capacity for oxidation of sulfur is quite widespread among bacteria and archaea, comprising phototrophs and chemolithoautotrophs. The SOX (sulfur-oxidation) system is a well-known sulfur oxidation pathway and is found in both photosynthetic and non-photosynthetic sulfur-oxidizing bacteria. Green sulfur bacteria and purple sulfur bacteria carry out anoxygenic photosynthesis with reduced sulfur compounds such as sulfide and elemental sulfur, as well as thiosulfate (in some species with the SOX system), as the electron donor for photoautotrophic growth. In some chemolithoautotrophic sulfur oxidizers (such as Thiobacillus denitrificans), it has been suggested that dissimilatory sulfur reduction enzymes operate in the reverse direction, forming a sulfur oxidation pathway from sulfite to APS and then to sulfate.

## Modules complete in this genome
Cysteine biosynthesis, serine => cysteine (M00021)
Assimilatory sulfate reduction, sulfate => H2S (M00176)
